# Protein translocation > endoplasmic reticulum > co-translational insertion system > SRP (signal recognition particle) complex > component SRP72

Organism: Magnolia biondii
Source: MapMan bin assignment (PLAZA 5.0)

Genes assigned to this bin (1):
- MBI11_g31858_MAGBIO

Identifier: 23.3.1.1.2
Parent bin: Protein translocation > endoplasmic reticulum > co-translational insertion system > SRP (signal recognition particle) complex
